Pathway: Pentose and glucuronate interconversions - Planococcus dechangensis
KEGG pathway pdec00040
Organism: Planococcus dechangensis (Prokaryotes > Bacteria > Bacilli > Planococcus)
Projected from a reference pathway through KEGG orthologs, so not all of it need apply to this organism.
Class: Metabolism > Carbohydrate metabolism

Reactions:
D-Glucose 1-phosphate => UDP-glucose. UTP + D-Glucose 1-phosphate <=> Diphosphate + UDP-glucose (R00289, EC 2.7.7.9). Catalysed by UTP--glucose-1-phosphate uridylyltransferase: galU (H1Q58_11700), galU (H1Q58_12365).
2,5-Dioxopentanoate => 2-Oxoglutarate. 2,5-Dioxopentanoate + NAD+ + H2O <=> 2-Oxoglutarate + NADH + H+ (R11768, EC 1.2.1.-). Catalysed by alpha-ketoglutaric semialdehyde dehydrogenase: H1Q58_13680.
D-Ribulose 5-phosphate <=> D-Xylulose 5-phosphate (R01529, EC 5.1.3.1). Catalysed by ribulose-phosphate 3-epimerase: H1Q58_10150.
D-Ribulose 1-phosphate <=> Glycerone phosphate + Glycolaldehyde (R12696, EC 4.1.2.17). Catalysed by L-fuculose-phosphate aldolase: H1Q58_12325.
